Hydrogen sulfide biosynthesis in Actinorugispora endophytica

Class: Sulfur metabolism. Proteins placed by automatic annotation (unreviewed entries).

Sub-pathway: sulfite from sulfate
Step 1 of 3: sulfate adenylyltransferase (EC 2.7.7.4). Genes: cysN (EV190_101176, A0A4R6V6Y2)
  sulfate + ATP + H(+) = adenosine 5'-phosphosulfate + diphosphate [RHEA:18133]
Step 2 of 3: adenylyl-sulfate kinase (EC 2.7.1.25). Genes: cysC (EV190_101171, A0A4R6V3Q8)
  adenosine 5'-phosphosulfate + ATP = 3'-phosphoadenylyl sulfate + ADP + H(+) [RHEA:24152]
